A KEGG organism pathway
Organism: Alkalitalea saponilacus (Prokaryotes > Bacteria > Bacteroidota > Alkalitalea)
Genes are placed on KEGG's reference pathway by orthology. The organism may not use every step.
Only part of this genome's gene assignments is listed here.

## Reactions
L-Tyrosine <=> 3-(4-Hydroxyphenyl)pyruvate. L-Tyrosine + 2-Oxoglutarate <=> 3-(4-Hydroxyphenyl)pyruvate + L-Glutamate (R00734, EC 2.6.1.1, 2.6.1.9). Catalysed by aspartate aminotransferase: CDL62_05340; histidinol-phosphate aminotransferase: hisC (CDL62_05730).
L-Tyrosine <=> Phenol. L-Tyrosine + H2O <=> Phenol + Pyruvate + Ammonia (R00728, EC 4.1.99.2). Catalysed by tyrosine phenol-lyase: CDL62_16620.
Succinate semialdehyde => Succinate. Succinate semialdehyde + NAD+ + H2O <=> Succinate + NADH + H+ (R00713, EC 1.2.1.16). Catalysed by succinate-semialdehyde dehydrogenase / glutarate-semialdehyde dehydrogenase: CDL62_06795.
Succinate semialdehyde => Succinate. Succinate semialdehyde + NADP+ + H2O <=> Succinate + NADPH + H+ (R00714, EC 1.2.1.16, 1.2.1.79). Catalysed by succinate-semialdehyde dehydrogenase / glutarate-semialdehyde dehydrogenase: CDL62_06795.

Name of this pathway: Tyrosine metabolism - Alkalitalea saponilacus
KEGG pathway asx00350
Class: Metabolism > Amino acid metabolism
